Chorismate biosynthesis in Algoriphagus locisalis

Class: Metabolic intermediate biosynthesis. Proteins placed by automatic annotation (unreviewed entries).

Sub-pathway: chorismate from D-erythrose 4-phosphate and phosphoenolpyruvate
Step 3 of 7: 3-dehydroquinate dehydratase (EC 4.2.1.10). Genes: aroQ (SAMN04489724_3548, A0A1I7CXI0)
  3-dehydroquinate = 3-dehydroshikimate + H2O [RHEA:21096]
Step 5 of 7: shikimate kinase (EC 2.7.1.71). Genes: aroK (SAMN04489724_2475, A0A1I7BJJ6)
  shikimate + ATP = 3-phosphoshikimate + ADP + H(+) [RHEA:13121]
Step 6 of 7: 3-phosphoshikimate 1-carboxyvinyltransferase (EC 2.5.1.19). Genes: SAMN04489724_4514 (A0A1I7DWU5)
  3-phosphoshikimate + phosphoenolpyruvate = 5-O-(1-carboxyvinyl)-3-phosphoshikimate + phosphate [RHEA:21256]
Step 7 of 7: chorismate synthase (EC 4.2.3.5). Genes: aroC (SAMN04489724_1952, A0A1I7AGN6)
  5-O-(1-carboxyvinyl)-3-phosphoshikimate = chorismate + phosphate [RHEA:21020]
